MapMan bin: RNA processing > organelle machinery > RNA modification > C-to-U RNA editing > PPR-type RNA editing factor activities > RNA editing factor (COD1)
Species: Calamus simplicifolius
Database: MapMan bin assignment (PLAZA 5.0)
Identifier: 16.11.3.3.4.63
Parent bin: RNA processing > organelle machinery > RNA modification > C-to-U RNA editing > PPR-type RNA editing factor activities

Genes assigned to this bin (1):
- CALSI_Maker00036251
